Organism: Solanum pennellii
Source: PlantRegMap
Method: promoter scan with the factor's binding motif, no further support

Genes with the motif in their promoter (688):
Sopen11g026420 Sopen02g008380 Sopen07g001350 Sopen09g029730 Sopen11g008540 Sopen01g046050 Sopen07g023960 Sopen05g004540 Sopen09g006160 Sopen06g024390 Sopen04g029140 Sopen05g016060 Sopen01g038390 Sopen01g004990 Sopen04g002500 Sopen01g050340 Sopen10g007670 Sopen03g037180 Sopen08g022290 Sopen07g022000 Sopen10g003670 Sopen06g031350 Sopen12g012040 Sopen04g004570 Sopen04g016560
Sopen10g021270 Sopen06g004750 Sopen09g008410 Sopen08g008120 Sopen06g029420 Sopen02g015370 Sopen04g024420 Sopen03g036030 Sopen01g002430 Sopen07g003520 Sopen01g002910 Sopen12g006070 Sopen02g033960 Sopen01g051180 Sopen02g031570 Sopen00g011770 Sopen07g023120 Sopen10g035130 Sopen03g031180 Sopen11g004990 Sopen02g006410 Sopen01g029080 Sopen02g020110 Sopen01g048770 Sopen08g002190
Sopen09g032980 Sopen08g009610 Sopen03g023300 Sopen08g024560 Sopen06g028420 Sopen11g023990 Sopen03g002700 Sopen05g031010 Sopen12g027460 Sopen09g030890 Sopen12g022970 Sopen07g009450 Sopen01g037520 Sopen03g010000 Sopen10g013450 Sopen11g012810 Sopen03g001830 Sopen03g024870 Sopen04g030110 Sopen10g013670 Sopen12g017870 Sopen10g007770 Sopen12g003620 Sopen05g013390 Sopen05g031440
Sopen01g051240 Sopen03g038840 Sopen01g040300 Sopen12g022380 Sopen11g011290 Sopen10g018030 Sopen05g012190 Sopen12g008530 Sopen00g003550 Sopen07g009730 Sopen05g029440 Sopen09g030300 Sopen08g023360 Sopen09g002670 Sopen02g030180 Sopen04g029380 Sopen12g021420 Sopen04g001510 Sopen08g020550 Sopen07g021360 Sopen09g014690 Sopen12g006060 Sopen10g033210 Sopen07g004740 Sopen09g022180
Sopen10g031680 Sopen00g001600 Sopen11g019580 Sopen11g006150 Sopen05g003110 Sopen01g041850 Sopen02g006690 Sopen03g035940 Sopen10g027160 Sopen02g015390 Sopen03g016250 Sopen02g010700 Sopen01g050900 Sopen08g001830 Sopen02g033340 Sopen02g008520 Sopen09g033420 Sopen00g010650 Sopen11g010470 Sopen07g033680 Sopen09g036500 Sopen10g004130 Sopen01g030630 Sopen09g006580 Sopen12g006960
Sopen12g025300 Sopen07g013940 Sopen02g022820 Sopen00g012920 Sopen09g029790 Sopen01g036400 Sopen01g033520 Sopen08g010280 Sopen08g025280 Sopen10g034850 Sopen08g012520 Sopen01g018380 Sopen04g031510 Sopen02g026080 Sopen07g032550 Sopen07g014710 Sopen06g033810 Sopen07g029850 Sopen09g034010 Sopen08g015400 Sopen01g038040 Sopen04g031250 Sopen10g005670 Sopen04g029180 Sopen12g006920
Sopen05g025420 Sopen09g005140 Sopen02g022510 Sopen02g038060 Sopen09g023680 Sopen06g024710 Sopen02g022950 Sopen03g025710 Sopen00g014430 Sopen12g012050 Sopen04g030820 Sopen00g002310 Sopen09g022900 Sopen06g031510 Sopen03g020990 Sopen06g032400 Sopen06g006800 Sopen03g020470 Sopen02g022990 Sopen00g001530 Sopen08g024660 Sopen00g014120 Sopen08g010490 Sopen02g025120 Sopen03g037310
Sopen07g009380 Sopen03g039360 Sopen11g002040 Sopen02g008390 Sopen02g024760 Sopen02g002120 Sopen02g017190 Sopen04g024790 Sopen05g028630 Sopen09g026530 Sopen01g035180 Sopen05g032160 Sopen04g034250 Sopen04g033250 Sopen04g029390 Sopen07g030090 Sopen08g024890 Sopen08g020090 Sopen01g018560 Sopen07g006930 Sopen00g002640 Sopen12g022680 Sopen06g004110 Sopen10g022980 Sopen01g026990
Sopen11g007600 Sopen01g041800 Sopen01g016450 Sopen10g034230 Sopen06g030650 Sopen09g033230 Sopen05g006870 Sopen01g003550 Sopen08g001380 Sopen02g004320 Sopen08g017930 Sopen10g009110 Sopen10g029390 Sopen06g027270 Sopen05g014240 Sopen12g032970 Sopen11g028400 Sopen03g013430 Sopen10g004140 Sopen04g008140 Sopen06g032250 Sopen10g012970 Sopen05g008560 Sopen02g025130 Sopen02g007000
Sopen03g037300 Sopen09g016050 Sopen11g012730 Sopen02g032690 Sopen07g034280 Sopen04g005470 Sopen02g034330 Sopen01g043090 Sopen01g005070 Sopen01g054270 Sopen04g003010 Sopen01g048660 Sopen07g002380 Sopen01g037420 Sopen01g051770 Sopen01g044200 Sopen12g015010 Sopen03g034750 Sopen02g023990 Sopen02g029150 Sopen11g016060 Sopen02g013890 Sopen06g012710 Sopen01g011580 Sopen03g004040
Sopen02g004690 Sopen02g012390 Sopen10g003430 Sopen03g039630 Sopen11g018070 Sopen09g029780 Sopen12g032650 Sopen01g045130 Sopen02g006330 Sopen08g030660 Sopen05g031470 Sopen06g034670 Sopen01g002410 Sopen12g023510 Sopen10g023030 Sopen02g030910 Sopen10g011540 Sopen03g035910 Sopen01g009210 Sopen09g005530 Sopen08g027170 Sopen07g026250 Sopen02g035340 Sopen00g005830 Sopen07g006500
Sopen01g035480 Sopen08g025050 Sopen05g032950 Sopen01g028660 Sopen07g002740 Sopen04g029700 Sopen00g014410 Sopen02g011040 Sopen03g024200 Sopen03g019460 Sopen12g023170 Sopen09g028840 Sopen02g019210 Sopen06g031000 Sopen08g007290 Sopen07g016310 Sopen02g014360 Sopen02g027180 Sopen09g006500 Sopen10g015710 Sopen04g005610 Sopen00g006680 Sopen09g017450 Sopen05g018880 Sopen10g031840
Sopen03g030970 Sopen05g024810 Sopen00g014420 Sopen11g003050 Sopen01g042580 Sopen05g019760 Sopen01g010150 Sopen05g004290 Sopen08g028070 Sopen08g006120 Sopen06g010920 Sopen11g006000 Sopen03g027520 Sopen06g026650 Sopen07g019690 Sopen10g025380 Sopen04g026930 Sopen07g023980 Sopen03g013070 Sopen12g017710 Sopen04g018010 Sopen06g031340 Sopen00g004310 Sopen01g048240 Sopen06g031690
Sopen08g008110 Sopen12g022760 Sopen07g031650 Sopen03g033740 Sopen04g031450 Sopen06g027060 Sopen02g018570 Sopen10g001460 Sopen05g018870 Sopen06g011850 Sopen09g010640 Sopen07g015640 Sopen02g023000 Sopen10g022180 Sopen07g029550 Sopen02g020250 Sopen12g024140 Sopen12g029280 Sopen02g036400 Sopen12g033160 Sopen08g023850 Sopen06g020430 Sopen12g021570 Sopen03g038680 Sopen02g033320
Sopen05g025890 Sopen10g007230 Sopen04g004780 Sopen09g005650 Sopen10g022240 Sopen00g001720 Sopen04g027980 Sopen10g030450 Sopen10g002970 Sopen09g003880 Sopen10g027330 Sopen01g049470 Sopen06g018910 Sopen09g012940 Sopen08g024580 Sopen02g034110 Sopen03g041030 Sopen01g024240 Sopen03g033230 Sopen03g015590 Sopen04g018420 Sopen11g020200 Sopen07g025200 Sopen05g003810 Sopen01g052170
Sopen01g004000 Sopen05g006280 Sopen04g024860 Sopen07g008960 Sopen00g011630 Sopen10g029490 Sopen00g001440 Sopen11g023470 Sopen12g030100 Sopen03g036680 Sopen02g021240 Sopen07g029560 Sopen04g033610 Sopen03g034270 Sopen12g029120 Sopen03g025860 Sopen04g003700 Sopen10g001940 Sopen08g029250 Sopen05g015890 Sopen09g034050 Sopen02g012790 Sopen07g027720 Sopen10g011530 Sopen11g001840
Sopen01g020290 Sopen03g003770 Sopen03g010400 Sopen04g019880 Sopen08g021280 Sopen10g007780 Sopen03g033000 Sopen07g017540 Sopen03g013460 Sopen02g004850 Sopen12g032080 Sopen05g025410 Sopen05g006790 Sopen03g013080 Sopen08g008320 Sopen10g025390 Sopen07g024850 Sopen12g002280 Sopen07g015720 Sopen05g013840 Sopen03g010800 Sopen01g030510 Sopen03g001330 Sopen07g003650 Sopen06g017970
Sopen02g020780 Sopen10g012670 Sopen10g027320 Sopen02g028640 Sopen05g012670 Sopen07g001730 Sopen10g002390 Sopen08g004690 Sopen06g032800 Sopen06g009240 Sopen09g013550 Sopen10g007570 Sopen03g022510 Sopen01g003330 Sopen02g027450 Sopen01g028010 Sopen01g023890 Sopen01g026970 Sopen06g031660 Sopen09g018840 Sopen11g002280 Sopen01g029970 Sopen04g022360 Sopen09g004130 Sopen02g029520
Sopen08g001650 Sopen10g017840 Sopen03g005050 Sopen07g006870 Sopen06g025410 Sopen10g003230 Sopen12g005780 Sopen11g005770 Sopen06g018360 Sopen11g006300 Sopen03g004650 Sopen07g002240 Sopen08g029080 Sopen03g036910 Sopen09g007700 Sopen01g005130 Sopen07g032270 Sopen09g030040 Sopen10g018970 Sopen02g009540 Sopen05g011630 Sopen05g032050 Sopen01g002330 Sopen04g031520 Sopen10g018960
Sopen08g018880 Sopen11g005110 Sopen04g034570 Sopen04g020280 Sopen07g023400 Sopen02g021080 Sopen01g020630 Sopen11g001990 Sopen11g011400 Sopen11g029800 Sopen05g002610 Sopen06g029860 Sopen03g038920 Sopen02g024280 Sopen10g024950 Sopen08g023800 Sopen10g020440 Sopen11g017540 Sopen12g001140 Sopen12g003180 Sopen04g036080 Sopen06g029430 Sopen01g005400 Sopen09g001020 Sopen03g011650
Sopen06g019050 Sopen02g037110 Sopen12g024430 Sopen01g017640 Sopen03g009830 Sopen05g030950 Sopen10g025310 Sopen01g004290 Sopen08g030690 Sopen06g031600 Sopen07g031760 Sopen02g018190 Sopen02g007010 Sopen04g036450 Sopen02g021570 Sopen02g022520 Sopen10g007730 Sopen10g022520 Sopen07g008300 Sopen01g003080 Sopen02g008870 Sopen06g005480 Sopen09g034990 Sopen03g031860 Sopen10g023880
Sopen08g028670 Sopen06g021980 Sopen00g005130 Sopen01g018430 Sopen07g022490 Sopen01g020860 Sopen04g017780 Sopen06g032750 Sopen10g003300 Sopen09g025940 Sopen09g004740 Sopen10g009180 Sopen11g012440 Sopen10g009210 Sopen03g010840 Sopen06g028690 Sopen05g023640 Sopen11g025570 Sopen00g001820 Sopen01g032740 Sopen05g021080 Sopen04g014740 Sopen07g029020 Sopen05g011730 Sopen07g001130
Sopen05g013400 Sopen06g029170 Sopen11g030720 Sopen06g035450 Sopen10g017690 Sopen06g002910 Sopen09g004630 Sopen03g034800 Sopen04g018660 Sopen10g029990 Sopen03g039260 Sopen06g013860 Sopen07g020410 Sopen03g032380 Sopen05g026110 Sopen09g013700 Sopen08g023820 Sopen08g024570 Sopen09g027930 Sopen07g030850 Sopen03g020980 Sopen04g017740 Sopen06g015850 Sopen12g017690 Sopen07g022570
Sopen04g024170 Sopen00g014400 Sopen07g028730 Sopen06g019330 Sopen01g051170 Sopen06g032730 Sopen04g027810 Sopen05g015380 Sopen06g002390 Sopen07g032430 Sopen10g004350 Sopen07g007160 Sopen04g025910 Sopen12g001680 Sopen02g005190 Sopen08g028510 Sopen06g027500 Sopen12g011910 Sopen03g039770 Sopen03g028140 Sopen07g023460 Sopen10g010380 Sopen05g013900 Sopen04g031000 Sopen10g010310
Sopen04g015410 Sopen03g016610 Sopen11g008840 Sopen04g025020 Sopen06g032180 Sopen08g002220 Sopen01g041170 Sopen00g005340 Sopen01g009870 Sopen01g016110 Sopen00g006760 Sopen06g001360 Sopen10g020890 Sopen11g016790 Sopen06g026520 Sopen00g006030 Sopen04g008150 Sopen12g031490 Sopen10g033400 Sopen12g032240 Sopen12g025890 Sopen03g033850 Sopen05g033410 Sopen10g013070 Sopen01g044540
Sopen10g002240 Sopen10g015700 Sopen09g003740 Sopen10g022400 Sopen04g001230 Sopen01g037890 Sopen03g010390 Sopen01g036200 Sopen07g034260 Sopen06g014900 Sopen06g013180 Sopen10g007070 Sopen09g011210 Sopen04g021690 Sopen12g031660 Sopen11g018560 Sopen11g028300 Sopen11g020170 Sopen01g010230 Sopen01g010990 Sopen03g038180 Sopen03g001840 Sopen06g029120 Sopen09g005840 Sopen05g003640
Sopen03g001790 Sopen03g033390 Sopen08g026080 Sopen09g003660 Sopen09g033430 Sopen10g023680 Sopen10g001580 Sopen01g028120 Sopen08g008240 Sopen10g001670 Sopen06g010930 Sopen00g006430 Sopen05g023360 Sopen09g004520 Sopen06g018030 Sopen06g031090 Sopen02g030200 Sopen03g022960 Sopen01g024880 Sopen10g009100 Sopen04g032550 Sopen12g027320 Sopen11g030360 Sopen06g029070 Sopen02g030380
Sopen12g022110 Sopen10g007700 Sopen01g023900 Sopen04g023470 Sopen02g018540 Sopen10g031150 Sopen02g016280 Sopen03g034660 Sopen05g023630 Sopen00g005540 Sopen02g010720 Sopen01g036850 Sopen04g003310

Regulon: Sopen03g001990 targets
